# Cell wall organisation > pectin > rhamnogalacturonan I > biosynthesis > 1,5-alpha-arabinosyltransferase

Organism: Oryza alta
Source: MapMan bin assignment (PLAZA 5.0)

Genes assigned to this bin (2):
- GWHGAZTO044611
- GWHGAZTO092116

Identifier: 21.3.2.1.2
Parent bin: Cell wall organisation > pectin > rhamnogalacturonan I > biosynthesis
